Thiamine metabolism in Halomicrobium mukohataei DSM 12286
Subsystem of KBase model GCF_000023965.1, a genome-scale metabolic model of Halomicrobium mukohataei DSM 12286. It holds 5 reactions and 3 genes.
The model file names no subsystems; reactions are grouped by the subsystem or pathway that their identifiers have in BiGG, VMH, KEGG or MetaCyc, so a group may be only a fragment of its pathway.

- ATP + Toxopyrimidine <=> ADP + H+ + 4-Amino-5-phosphomethyl-2-methylpyrimidine in the cytosol. ATP:4-amino-5-hydroxymethyl-2-methylpyrimidine 5-phosphotransferase (EC 2.7.1.49), encoded by thiD.
- ATP + H+ + 4-Amino-5-phosphomethyl-2-methylpyrimidine <=> ADP + 4-Amino-2-methyl-5-diphosphomethylpyrimidine in the cytosol. ATP:4-amino-2-methyl-5-phosphomethylpyrimidine phosphotransferase (EC 2.7.4.7), encoded by thiD.
- 4-Methyl-5--2-phosphoethyl-thiazole + 4-Amino-2-methyl-5-diphosphomethylpyrimidine <=> PPi + Thiamine phosphate in the cytosol. 2-methyl-4-amino-5-hydroxymethylpyrimidine-diphosphate:4-methyl-5-(2-phosphoethyl)-thiazole 2-methyl-4-aminopyridine-5-methenyltransferase (EC 2.5.1.3), encoded by thiD or thiE.
- ATP + H+ + Thiamine phosphate <=> ADP + TPP in the cytosol. ATP:thiamin-phosphate phosphotransferase (EC 2.7.4.16), encoded by thiL.
- Pyruvate + H+ + Glyceraldehyde3-phosphate => CO2 + 1-deoxy-D-xylulose5-phosphate in the cytosol. 1-Deoxy-D-xylulose-5-phosphate pyruvate-lyase (carboxylating) (EC 2.2.1.7), no gene assigned.